Organism: Agitococcus lubricus. Proteins placed by automatic annotation (unreviewed entries).

Member: tRNA (guanine(46)-N(7))-methyltransferase (EC 2.1.1.33). Genes: trmB (C8N29_107132, A0A2T5IZG0)
  guanosine(46) in tRNA + S-adenosyl-L-methionine = N(7)-methylguanosine(46) in tRNA + S-adenosyl-L-homocysteine [RHEA:42708]

Pathway: N(7)-methylguanine-tRNA biosynthesis (trna modification) in Agitococcus lubricus.
